Plant polysaccharide degradation in Streptococcus macedonicus ACA DC 198
Subsystem of AGORA2 Streptococcus macedonicus ACA DC 198, a genome-scale metabolic model of Streptococcus macedonicus ACA DC 198, version 2.01. It holds 7 reactions and 1 gene.

1. a-galactosidase (melibiose), EC 3.2.1.22
   H2O + Melibiose -> D-Galactose + D-glucose  (cytosol)
   Genes: SMA_RS01275
   MetaNetX MNXR93706

2. a-galactosidase (stachyose), EC 3.2.1.22
   H2O + Stachyose <-> D-Galactose + Raffinose  (cytosol)
   Genes: SMA_RS01275
   MetaNetX MNXR35877

3. Raffinose galactohydrolase, EC 3.2.1.22
   H2O + Raffinose -> D-Galactose + Sucrose  (cytosol)
   Genes: SMA_RS01275
   MetaNetX MNXR32322

4. sucrose hydrolyzing enzyme, EC 3.2.1.26
   H2O + Sucrose -> D-Fructose + D-glucose  (cytosol)
   MetaNetX MNXR93687

5. Beta-2-1 fructan degradation, extracellular, EC 3.2.1.65
   2 H2O + Kestose (2 fru, 1 glc inulin-type fructo-oligosaccharide) -> 2 D-Fructose + D-glucose  (extracellular space)

6. Beta-2-1 fructan degradation, extracellular, EC 3.2.1.65
   4 H2O + Kestopentaose (4 fru, 1 glc inulin-type fructo-oligosaccharide) -> 4 D-Fructose + D-glucose  (extracellular space)

7. Beta-2-1 fructan degradation, extracellular, EC 3.2.1.65
   3 H2O + Kestotetraose (3 fru, 1 glc inulin-type fructo-oligosaccharide) -> 3 D-Fructose + D-glucose  (extracellular space)